A KEGG organism pathway
Organism: Edwardsiella anguillarum (Prokaryotes > Bacteria > Enterobacteria > Edwardsiella)
Genes are placed on KEGG's reference pathway by orthology. The organism may not use every step.

Reaction sequence 1 (genes listed for only part of it)
Step 1: Acetyl-CoA + Oxaloacetate <=> Citrate. Citrate + CoA <=> Acetyl-CoA + H2O + Oxaloacetate (R00351, EC 2.3.3.1). Catalysed by citrate synthase: gltA (ETEE_0686).
Step 2: Citrate <=> cis-Aconitate. Citrate <=> cis-Aconitate + H2O (R01325, EC 4.2.1.3). Catalysed by aconitate hydratase 2 / 2-methylisocitrate dehydratase: acnB (ETEE_2431).
Step 3: cis-Aconitate <=> Isocitrate. Isocitrate <=> cis-Aconitate + H2O (R01900, EC 4.2.1.3). Catalysed by aconitate hydratase 2 / 2-methylisocitrate dehydratase: acnB.
Step 4: Isocitrate => Glyoxylate. Reaction R00479. No gene is listed for this step.
Step 5: Acetyl-CoA + Glyoxylate => (S)-Malate. Reaction R00472 or R00473 then R10612. No gene is listed for this step.
Step 6: (S)-Malate <=> Oxaloacetate. (S)-Malate + NAD+ <=> Oxaloacetate + NADH + H+ (R00342, EC 1.1.1.37). Catalysed by malate dehydrogenase: mdh (ETEE_2145).

Further reactions
- Acetyl-CoA => Acetoacetyl-CoA. 2 Acetyl-CoA <=> CoA + Acetoacetyl-CoA (R00238, EC 2.3.1.9). Catalysed by acetyl-CoA C-acetyltransferase: atoB (ETEE_4074).
- 2-Phosphoglycolate => Glycolate. 2-Phosphoglycolate + H2O <=> Glycolate + Orthophosphate (R01334, EC 3.1.3.18). Catalysed by phosphoglycolate phosphatase: gph (ETEE_1484).
- Hydrogen peroxide => Oxygen. 2 Hydrogen peroxide <=> Oxygen + 2 H2O (R00009, EC 1.11.1.6). Catalysed by catalase: katE (ETEE_3339).
- Glycine => L-Serine. 5,10-Methylenetetrahydrofolate + Glycine + H2O <=> Tetrahydrofolate + L-Serine (R00945, EC 2.1.2.1). Catalysed by glycine hydroxymethyltransferase: glyA (ETEE_1041).
- Hydroxypyruvate => D-Glycerate. D-Glycerate + NAD+ <=> Hydroxypyruvate + NADH + H+ (R01388, EC 1.1.1.81). Catalysed by glyoxylate/hydroxypyruvate reductase: ghrA (ETEE_3414).
- Hydroxypyruvate => D-Glycerate. D-Glycerate + NADP+ <=> Hydroxypyruvate + NADPH + H+ (R01392, EC 1.1.1.79, 1.1.1.81). Catalysed by glyoxylate/hydroxypyruvate reductase: ghrA.
- Glycine => Ammonia. Glycine + Tetrahydrofolate + NAD+ <=> 5,10-Methylenetetrahydrofolate + Ammonia + CO2 + NADH + H+ (R01221, EC 1.4.1.27). Catalysed by glycine cleavage system P protein (glycine dehydrogenase): gcvP (ETEE_1167); dihydrolipoyl dehydrogenase: lpd (ETEE_1697), ETEE_2429; glycine cleavage system T protein (aminomethyltransferase): gcvT (ETEE_1169); glycine cleavage system H protein: gcvH (ETEE_1168).
- Formate <=> CO2. Formate + NAD+ <=> H+ + CO2 + NADH (R00519, EC 1.17.1.9). Catalysed by formate dehydrogenase major subunit: ETEE_1567, ETEE_1568.
- Glycolate <=> Glyoxylate. Glycolate + NADP+ <=> Glyoxylate + NADPH + H+ (R00465, EC 1.1.1.79). Catalysed by glyoxylate/hydroxypyruvate reductase: ghrA.
- L-Glutamate => L-Glutamine. ATP + L-Glutamate + Ammonia <=> ADP + Orthophosphate + L-Glutamine (R00253, EC 6.3.1.2). Catalysed by glutamine synthetase: glnA (ETEE_1716).
- D-Glycerate => 2-Phospho-D-glycerate. D-Glycerate + ATP <=> 2-Phospho-D-glycerate + ADP (R08572, EC 2.7.1.165). Catalysed by glycerate 2-kinase: glxK (ETEE_1552).
- Acetate => Acetyl-CoA. ATP + Acetate + CoA <=> AMP + Diphosphate + Acetyl-CoA (R00235, EC 6.2.1.1). Catalysed by acetyl-CoA synthetase: acs (ETEE_1946).
- 4-Hydroxy-2-oxoglutarate <=> Pyruvate + Glyoxylate (R00470, EC 4.1.3.42). Catalysed by 2-dehydro-3-deoxyphosphogluconate aldolase / (4S)-4-hydroxy-2-oxoglutarate aldolase: eda (ETEE_3450).
- N-Formylderivatives => Formate. 10-Formyltetrahydrofolate + H2O <=> Formate + Tetrahydrofolate (R00944, EC 3.5.1.10). Catalysed by formyltetrahydrofolate deformylase: purU (ETEE_3503).
- Ethylene glycol <=> Glycolaldehyde. Ethylene glycol + NAD+ <=> Glycolaldehyde + NADH + H+ (R01781, EC 1.1.1.77). Catalysed by lactaldehyde reductase: fucO (ETEE_2050).

This pathway is Glyoxylate and dicarboxylate metabolism - Edwardsiella anguillarum.
KEGG pathway ete00630
Class: Metabolism > Carbohydrate metabolism

Modules complete in this genome
- Glycine cleavage system (M00621)
